A KEGG organism pathway
Organism: Macaca fascicularis (crab-eating macaque) (Eukaryotes > Animals > Mammals > Primates) (part 2 of 2)
The steps and any description are KEGG's general ones. This genome's genes are matched to them by orthology.

## Genes
MRPL3 (101925627): large ribosomal subunit protein uL3m [K02906]
MRPL30 (101926789): large ribosomal subunit protein uL30m isoform X2 [K02907]
RPL30 (102126326): large ribosomal subunit protein eL30 [K02908]
135964556: LOW QUALITY PROTEIN: large ribosomal subunit protein eL30-like [K02908]
RPL31 (101926147): large ribosomal subunit protein eL31 isoform X1 [K02910]
102120110: large ribosomal subunit protein eL31-like [K02910]
102120565: large ribosomal subunit protein eL31 [K02910]
102120857: large ribosomal subunit protein eL31-like [K02910]
102121455: large ribosomal subunit protein eL31-like [K02910]
102131073: large ribosomal subunit protein eL31-like [K02910]
102135553: large ribosomal subunit protein eL31-like [K02910]
102137511: large ribosomal subunit protein eL31-like [K02910]
102139166: large ribosomal subunit protein eL31-like [K02910]
102140135: large ribosomal subunit protein eL31-like [K02910]
102142503: large ribosomal subunit protein eL31 [K02910]
107127041: large ribosomal subunit protein eL31-like [K02910]
107128387: large ribosomal subunit protein eL31-like [K02910]
107129465: large ribosomal subunit protein eL31-like [K02910]
107130419: large ribosomal subunit protein eL31-like [K02910]
107131054: large ribosomal subunit protein eL31-like [K02910]
123569089: large ribosomal subunit protein eL31-like [K02910]
135968537: large ribosomal subunit protein eL31 [K02910]
MRPL32 (101867154): large ribosomal subunit protein bL32m isoform X1 [K02911]
102117348: large ribosomal subunit protein eL32-like [K02912]
102123560: large ribosomal subunit protein eL32-like [K02912]
102123756: large ribosomal subunit protein eL32-like [K02912]
RPL32 (102128389): large ribosomal subunit protein eL32 [K02912]
102128774: large ribosomal subunit protein eL32 [K02912]
102137287: large ribosomal subunit protein eL32-like [K02912]
102137542: large ribosomal subunit protein eL32-like [K02912]
102145437: large ribosomal subunit protein eL32-like [K02912]
102146006: large ribosomal subunit protein eL32-like [K02912]
MRPL33 (102135199): large ribosomal subunit protein bL33m isoform X1 [K02913]
MRPL34 (101867377): large ribosomal subunit protein bL34m [K02914]
123569460: large ribosomal subunit protein bL34m [K02914]
102128296: large ribosomal subunit protein eL34 [K02915]
102134014: large ribosomal subunit protein eL34 [K02915]
102135736: large ribosomal subunit protein eL34-like [K02915]
RPL34 (102141851): large ribosomal subunit protein eL34 [K02915]
102143733: large ribosomal subunit protein eL34-like [K02915]
107128306: large ribosomal subunit protein eL34-like [K02915]
107129080: large ribosomal subunit protein eL34-like [K02915]
135971001: large ribosomal subunit protein eL34-like [K02915]
MRPL35 (102134355): large ribosomal subunit protein bL35m [K02916]
RPL35A (102120755): large ribosomal subunit protein eL33 [K02917]
RPL35 (102139279): large ribosomal subunit protein uL29 isoform X1 [K02918]
MRPL36 (102123938): large ribosomal subunit protein bL36m [K02919]
RPL36 (101926239): large ribosomal subunit protein eL36 [K02920]
102115543: large ribosomal subunit protein eL36-like [K02920]
102128359: large ribosomal subunit protein eL36-like [K02920]
102136318: large ribosomal subunit protein eL36-like [K02920]
102136839: large ribosomal subunit protein eL36-like [K02920]
123571407: large ribosomal subunit protein eL36-like [K02920]
123571860: large ribosomal subunit protein eL36 [K02920]
102120517: LOW QUALITY PROTEIN: large ribosomal subunit protein eL43 [K02921]
RPL37A (102127766): large ribosomal subunit protein eL43 [K02921]
123570559: large ribosomal subunit protein eL43 [K02921]
123573513: large ribosomal subunit protein eL43-like [K02921]
102122868: large ribosomal subunit protein eL37 [K02922]
102135694: large ribosomal subunit protein eL37-like [K02922]
RPL37 (102145311): large ribosomal subunit protein eL37 isoform X1 [K02922]
107129805: large ribosomal subunit protein eL37 [K02922]
RPL38 (102118160): large ribosomal subunit protein eL38 [K02923]
102144646: large ribosomal subunit protein eL38 [K02923]
102118065: large ribosomal subunit protein eL39 [K02924]
RPL39L (102119417): ribosomal protein eL39-like 2 isoform X2 [K02924]
102123072: large ribosomal subunit protein eL39 [K02924]
102123769: large ribosomal subunit protein eL39-like [K02924]
102128966: large ribosomal subunit protein eL39-like [K02924]
102133744: putative ribosomal protein eL39-like 5 [K02924]
102138871: large ribosomal subunit protein eL39 [K02924]
102139373: large ribosomal subunit protein eL39-like [K02924]
102140522: large ribosomal subunit protein eL39-like [K02924]
102143297: large ribosomal subunit protein eL39-like [K02924]
102146577: large ribosomal subunit protein eL39 [K02924]
123567301: large ribosomal subunit protein eL39-like [K02924]
123567303: large ribosomal subunit protein eL39-like [K02924]
123567524: large ribosomal subunit protein eL39-like [K02924]
123569883: large ribosomal subunit protein eL39-like [K02924]
135970642: large ribosomal subunit protein eL39 [K02924]
135971904: large ribosomal subunit protein eL39-like [K02924]
RPL3 (101867028): large ribosomal subunit protein uL3 isoform X1 [K02925]
102119634: large ribosomal subunit protein uL3 [K02925]
102125863: large ribosomal subunit protein uL3-like [K02925]
RPL3L (102132506): ribosomal protein uL3-like isoform X1 [K02925]
MRPL4 (102138220): large ribosomal subunit protein uL4m isoform X1 [K02926]
UBA52 (101866252): ubiquitin-ribosomal protein eL40 fusion protein [K02927]
102115834: ubiquitin-ribosomal protein eL40 fusion protein-like [K02927]
102117118: ubiquitin-like [K02927]
102136294: ubiquitin-ribosomal protein eL40 fusion protein-like [K02927]
102146316: ubiquitin-ribosomal protein eL40 fusion protein-like [K02927]
102122786: large ribosomal subunit protein eL42-like [K02929]
RPL36A (102125097): LOW QUALITY PROTEIN: large ribosomal subunit protein eL42 [K02929]
102125436: large ribosomal subunit protein eL42-like [K02929]
102127500: large ribosomal subunit protein eL42-like [K02929]
102128841: large ribosomal subunit protein eL42-like [K02929]
102130413: large ribosomal subunit protein eL42-like [K02929]
RPL36AL (102130491): ribosomal protein eL42-like [K02929]
102136999: large ribosomal subunit protein eL42-like [K02929]
102140896: large ribosomal subunit protein eL42-like [K02929]
107127349: large ribosomal subunit protein eL42 [K02929]
RPL4 (101926700): large ribosomal subunit protein uL4 [K02930]
RPL5 (101866097): large ribosomal subunit protein uL18 isoform X1 [K02932]
102122478: large subunit ribosomal protein L5e [K02932]
102146690: large ribosomal subunit protein uL18-like [K02932]
RPL6 (102128932): large ribosomal subunit protein eL6 [K02934]
MRPL12 (102131066): large ribosomal subunit protein bL12m [K02935]
102123876: large ribosomal subunit protein eL8 [K02936]
102137173: large ribosomal subunit protein eL8 [K02936]
107129441: large ribosomal subunit protein eL8 [K02936]
RPL7 (101866393): large ribosomal subunit protein uL30 [K02937]
102120783: large ribosomal subunit protein uL30-like [K02937]
102135504: large ribosomal subunit protein uL30 [K02937]
135968381: large ribosomal subunit protein uL30-like [K02937]
RPL8 (101866434): large ribosomal subunit protein uL2 [K02938]
MRPL9 (102116934): large ribosomal subunit protein bL9m [K02939]
RPL9 (101866165): large ribosomal subunit protein uL6 [K02940]
102125197: large ribosomal subunit protein uL6-like [K02940]
RPLP0 (101926257): large ribosomal subunit protein uL10 [K02941]
RPLP1 (102135215): large ribosomal subunit protein P1 [K02942]
RPLP2 (101866765): large ribosomal subunit protein P2 isoform X1 [K02943]
MRPS10 (102145657): small ribosomal subunit protein uS10m isoform X2 [K02946]
RPS10 (101926852): small ribosomal subunit protein eS10 isoform X3 [K02947]
102133108: small ribosomal subunit protein eS10-like [K02947]
102137532: small ribosomal subunit protein eS10-like [K02947]
123567500: small ribosomal subunit protein eS10-like [K02947]
123570897: small ribosomal subunit protein eS10 [K02947]
101864864: small ribosomal subunit protein uS11m isoform X1 [K02948]
RPS11 (102128541): small ribosomal subunit protein uS17 [K02949]
102129434: small ribosomal subunit protein uS17-like [K02949]
102137032: small ribosomal subunit protein uS17-like [K02949]
MRPS12 (102132620): small ribosomal subunit protein uS12m [K02950]
102120310: small ribosomal subunit protein eS12-like [K02951]
102126150: small ribosomal subunit protein eS12-like [K02951]
102126208: small ribosomal subunit protein eS12-like [K02951]
102132133: small ribosomal subunit protein eS12-like [K02951]
102138668: small ribosomal subunit protein eS12-like [K02951]
RPS12 (102143119): small ribosomal subunit protein eS12 isoform X2 [K02951]
102144920: small ribosomal subunit protein eS12-like [K02951]
107129735: small ribosomal subunit protein eS12-like [K02951]
RPS13 (101865402): small ribosomal subunit protein uS15 isoform X1 [K02953]
102118617: small ribosomal subunit protein uS15-like [K02953]
102127453: small ribosomal subunit protein uS15-like [K02953]
102128946: small ribosomal subunit protein uS15-like [K02953]
102145447: small ribosomal subunit protein uS15-like [K02953]
MRPS14 (102125010): small ribosomal subunit protein uS14m [K02954]
RPS14 (102132807): small ribosomal subunit protein uS11 [K02955]
102134187: small ribosomal subunit protein uS11-like [K02955]
MRPS15 (101865003): small ribosomal subunit protein uS15m isoform X1 [K02956]
102128076: small ribosomal subunit protein uS8-like [K02957]
102130617: LOW QUALITY PROTEIN: small ribosomal subunit protein uS8 [K02957]
RPS15A (102136972): small ribosomal subunit protein uS8 [K02957]
102138338: small ribosomal subunit protein uS8-like [K02957]
102142282: small ribosomal subunit protein uS8-like [K02957]
102146977: small ribosomal subunit protein uS8-like [K02957]
123569847: small ribosomal subunit protein uS8-like [K02957]
123574665: small ribosomal subunit protein uS8-like [K02957]
135967654: small ribosomal subunit protein uS8-like [K02957]
RPS15 (102122855): small ribosomal subunit protein uS19 isoform X1 [K02958]
102132311: 40S ribosomal protein S15-like [K02958]
102140415: small ribosomal subunit protein uS19-like [K02958]
MRPS16 (102127581): 28S ribosomal protein S16, mitochondrial [K02959]
RPS16 (101865856): small ribosomal subunit protein uS9 [K02960]
102141034: small ribosomal subunit protein uS9-like [K02960]
107128909: LOW QUALITY PROTEIN: small ribosomal subunit protein uS9 [K02960]
MRPS17 (102123366): small ribosomal subunit protein uS17m [K02961]
RPS17 (101866627): small ribosomal subunit protein eS17 [K02962]
102115405: small ribosomal subunit protein eS17-like [K02962]
102124658: small ribosomal subunit protein eS17 [K02962]
102136006: small ribosomal subunit protein eS17 isoform X5 [K02962]
107126382: small ribosomal subunit protein eS17-like [K02962]
135964437: small ribosomal subunit protein eS17 [K02962]
135967838: small ribosomal subunit protein eS17 [K02962]
135971304: small ribosomal subunit protein eS17 [K02962]
MRPS18C (102121370): small ribosomal subunit protein bS18m [K02963]
MRPS18A (102143128): large ribosomal subunit protein mL66 isoform X1 [K02963]
102123721: small ribosomal subunit protein uS13-like [K02964]
102128483: small ribosomal subunit protein uS13-like [K02964]
RPS18 (102130349): small ribosomal subunit protein uS13 [K02964]
102130732: small ribosomal subunit protein uS13-like [K02964]
102138653: small ribosomal subunit protein uS13-like [K02964]
107126725: small ribosomal subunit protein uS13 [K02964]
135964381: small ribosomal subunit protein uS13-like [K02964]
RPS19 (101866757): small ribosomal subunit protein eS19 [K02966]
MRPS2 (102125016): small ribosomal subunit protein uS2m isoform X2 [K02967]
101865064: small ribosomal subunit protein uS10 [K02969]
RPS20 (101866725): small ribosomal subunit protein uS10 [K02969]
102115977: small ribosomal subunit protein uS10 [K02969]
102121754: small ribosomal subunit protein uS10-like [K02969]
102125626: small ribosomal subunit protein uS10-like [K02969]
102141967: small ribosomal subunit protein uS10-like [K02969]
102142150: small ribosomal subunit protein uS10-like [K02969]
107127049: small ribosomal subunit protein uS10-like [K02969]
135964754: small ribosomal subunit protein uS10 [K02969]
MRPS21 (102135226): small ribosomal subunit protein bS21m [K02970]
RPS21 (102144528): small ribosomal subunit protein eS21 [K02971]
123573503: small ribosomal subunit protein eS21-like [K02971]
RPS23 (102115151): small ribosomal subunit protein uS12 [K02973]
102118479: small ribosomal subunit protein uS12-like [K02973]
102124527: LOW QUALITY PROTEIN: small ribosomal subunit protein uS12-like [K02973]
RPS24 (101865255): small ribosomal subunit protein eS24 isoform X2 [K02974]
123574444: small ribosomal subunit protein eS24-like [K02974]
RPS25 (101864921): small ribosomal subunit protein eS25 [K02975]
102117893: small ribosomal subunit protein eS25-like [K02975]
RPS26 (102115597): small ribosomal subunit protein eS26 [K02976]
102139875: small ribosomal subunit protein eS26 [K02976]
135968870: small ribosomal subunit protein eS26 [K02976]
101864869: ubiquitin-40S ribosomal protein S27a [K02977]
102123991: ubiquitin-40S ribosomal protein S27a-like [K02977]
102141400: ubiquitin-40S ribosomal protein S27a-like [K02977]
RPS27A (102142514): ubiquitin-ribosomal protein eS31 fusion protein [K02977]
102146874: ubiquitin-40S ribosomal protein S27a-like [K02977]
123569875: ubiquitin-ribosomal protein eS31 fusion protein-like isoform X1 [K02977]
RPS27L (101866206): ribosomal protein eS27-like [K02978]
102116449: small ribosomal subunit protein eS27-like [K02978]
102119942: small ribosomal subunit protein eS27-like [K02978]
102120544: small ribosomal subunit protein eS27-like [K02978]
102121435: small ribosomal subunit protein eS27-like [K02978]
102124437: small ribosomal subunit protein eS27-like [K02978]
102132032: small ribosomal subunit protein eS27 [K02978]
102132614: small ribosomal subunit protein eS27-like [K02978]
RPS27 (102132820): small ribosomal subunit protein eS27 isoform X1 [K02978]
102142441: small ribosomal subunit protein eS27-like [K02978]
102145925: small ribosomal subunit protein eS27-like [K02978]
107130158: small ribosomal subunit protein eS27-like [K02978]
123567685: small ribosomal subunit protein eS27-like [K02978]
123567692: small ribosomal subunit protein eS27-like [K02978]
135967044: small ribosomal subunit protein eS27-like [K02978]
135968653: small ribosomal subunit protein eS27-like [K02978]
102129332: small ribosomal subunit protein eS28-like [K02979]
RPS28 (102134427): small ribosomal subunit protein eS28 [K02979]
123566804: small ribosomal subunit protein eS28-like [K02979]
123572469: small ribosomal subunit protein eS28-like [K02979]
135965508: small ribosomal subunit protein eS28 [K02979]
RPS29 (102127171): small ribosomal subunit protein uS14 [K02980]
107128627: small ribosomal subunit protein uS14-like [K02980]
107129797: small ribosomal subunit protein uS14-like [K02980]
123568079: small ribosomal subunit protein uS14-like [K02980]
123568788: small ribosomal subunit protein uS14-like [K02980]
123569234: small ribosomal subunit protein uS14-like [K02980]
123572179: small ribosomal subunit protein uS14-like [K02980]
123573696: small ribosomal subunit protein uS14-like [K02980]
135969783: small ribosomal subunit protein uS14-like [K02980]
102126231: 40S ribosomal protein S2-like [K02981]
RPS2 (102133912): small ribosomal subunit protein uS5 isoform X1 [K02981]
135970281: small ribosomal subunit protein uS5 [K02981]
FAU (102117052): ubiquitin-like FUBI-ribosomal protein eS30 fusion protein [K02983]
RPS3A (101866348): small ribosomal subunit protein eS1 [K02984]
102123730: small ribosomal subunit protein eS1-like [K02984]
102124886: small ribosomal subunit protein eS1-like [K02984]
102132906: small ribosomal subunit protein eS1-like [K02984]
102132960: small ribosomal subunit protein eS1-like [K02984]
RPS3 (101926445): small ribosomal subunit protein uS3 [K02985]
RPS4X (101926701): small ribosomal subunit protein eS4, X isoform isoform X1 [K02987]
102116687: small ribosomal subunit protein eS4, X isoform-like [K02987]
102119952: small ribosomal subunit protein eS4, X isoform-like [K02987]
102122273: small ribosomal subunit protein eS4, X isoform-like [K02987]
135971245: small ribosomal subunit protein eS4, X isoform [K02987]
RPS4Y1 (141409502): small ribosomal subunit protein eS4, Y isoform X1 [K02987]
141409550: small ribosomal subunit protein eS4, Y isoform X4 [K02987]
MRPS5 (102145672): small ribosomal subunit protein uS5m isoform X1 [K02988]
RPS5 (102134551): small ribosomal subunit protein uS7 [K02989]
102140438: small ribosomal subunit protein uS7-like [K02989]
MRPS6 (101926135): small ribosomal subunit protein bS6m [K02990]
RPS6 (101867274): small ribosomal subunit protein eS6 isoform X1 [K02991]
102129682: LOW QUALITY PROTEIN: small ribosomal subunit protein eS6 [K02991]
123574044: 40S ribosomal protein S6-like [K02991]
MRPS7 (102147093): small ribosomal subunit protein uS7m [K02992]
RPS7 (101865213): small ribosomal subunit protein eS7 [K02993]
102134374: small ribosomal subunit protein eS8 [K02995]
RPS8 (102135607): small ribosomal subunit protein eS8 [K02995]
MRPS9 (102131397): small ribosomal subunit protein uS9m [K02996]
RPS9 (102126500): small ribosomal subunit protein uS4 [K02997]
135971292: small ribosomal subunit protein uS4 [K02997]
RPSA (101864835): small ribosomal subunit protein uS2 [K02998]
102121636: small ribosomal subunit protein uS2-like [K02998]
102141485: small ribosomal subunit protein uS2-like [K02998]
102143921: small ribosomal subunit protein uS2-like [K02998]
102144671: LOW QUALITY PROTEIN: small ribosomal subunit protein uS2B [K02998]
107127060: small ribosomal subunit protein uS2-like [K02998]
107130196: small ribosomal subunit protein uS2 [K02998]
123567586: small ribosomal subunit protein uS2-like [K02998]
123571398: small ribosomal subunit protein uS2-like [K02998]
135965113: small ribosomal subunit protein uS2-like [K02998]
135971010: small ribosomal subunit protein uS2B-like [K02998]
RACK1 (101865558): guanine nucleotide-binding protein subunit beta-2-like 1 isoform X1 [K14753]
102120367: large ribosomal subunit protein mL62 [K15033; EC 3.1.1.29]
MRPL58 (102141242): large ribosomal subunit protein mL62 isoform X2 [K15033; EC 3.1.1.29]
MRPS18B (101865980): small ribosomal subunit protein mS40 isoform X2 [K16174]
102134710: small subunit ribosomal protein S18b, mitochondrial [K16174]
AURKAIP1 (102135611): small ribosomal subunit protein mS38 [K16830]
MRPS22 (101867082): small ribosomal subunit protein mS22 isoform X1 [K17401]
MRPS23 (102122590): small ribosomal subunit protein mS23 [K17402]
MRPS24 (102135641): small ribosomal subunit protein uS3m [K17403]
MRPS25 (102120877): small ribosomal subunit protein mS25 isoform X1 [K17404]
MRPS26 (102124805): small ribosomal subunit protein mS26 [K17405]
MRPS27 (102135577): small ribosomal subunit protein mS27 isoform X1 [K17406]
MRPS28 (135964339): small ribosomal subunit protein bS1m isoform X1 [K17407]
DAP3 (102143039): small ribosomal subunit protein mS29 isoform X1 [K17408]
MRPS30 (102144450): large ribosomal subunit protein mL65 [K17409]
MRPS31 (101925049): small ribosomal subunit protein mS31 isoform X3 [K17410]
MRPS33 (102141147): small ribosomal subunit protein mS33 [K17411]
MRPS34 (102128145): small ribosomal subunit protein mS34 [K17412]
MRPS35 (101866664): small ribosomal subunit protein mS35 isoform X2 [K17413]
KGD4 (102119379): alpha-ketoglutarate dehydrogenase component 4 [K17414]
MRPL37 (102120930): large ribosomal subunit protein mL37 isoform X2 [K17418]
MRPL38 (102139942): large ribosomal subunit protein mL38 isoform X1 [K17419]
MRPL39 (102120850): large ribosomal subunit protein mL39 isoform X16 [K17420]
MRPL40 (102123225): large ribosomal subunit protein mL40 [K17421]
MRPL41 (102128210): large ribosomal subunit protein mL41 [K17422]
MRPL42 (102124583): large ribosomal subunit protein mL42 [K17423]
MRPL43 (102132477): large ribosomal subunit protein mL43 [K17424]
MRPL44 (102142748): large ribosomal subunit protein mL44 [K17425; EC 3.1.26.-]
102130769: LOW QUALITY PROTEIN: large ribosomal subunit protein mL45 [K17426]
MRPL45 (102138329): large ribosomal subunit protein mL45 isoform X1 [K17426]
MRPL46 (102124639): large ribosomal subunit protein mL46 isoform X1 [K17427]
MRPL47 (101866749): large ribosomal subunit protein uL29m isoform X1 [K17428]
MRPL48 (101866395): large ribosomal subunit protein mL48 isoform X1 [K17429]
MRPL49 (101866554): large ribosomal subunit protein mL49 [K17430]
102136102: large ribosomal subunit protein mL49-like [K17430]
MRPL50 (102129868): large ribosomal subunit protein mL50 [K17431]
MRPL51 (102140753): large ribosomal subunit protein mL51 [K17432]
MRPL52 (102129750): large ribosomal subunit protein mL52 isoform X2 [K17433]
MRPL54 (102135265): large ribosomal subunit protein mL54 [K17435]
MRPL55 (101866157): large ribosomal subunit protein mL55 isoform X1 [K17436]
PTCD3 (101865090): small ribosomal subunit protein mS39 isoform X1 [K17659]
KEG98_r02 (64988269): small subunit ribosomal RNA [K26191]
KEG98_r01 (64988271): large subunit ribosomal RNA [K26192]
CHCHD1 (101926265): small ribosomal subunit protein mS37 [K27290]
MRPL57 (102119300): large ribosomal subunit protein mL63 [K29076]
GADD45GIP1 (102123361): large ribosomal subunit protein mL64 [K29077]

The pathway described above: Ribosome - Macaca fascicularis (crab-eating macaque)
KEGG pathway mcf03010
